A KEGG organism pathway
Organism: Emys orbicularis (European pond turtle) (Eukaryotes > Animals > Reptiles > Testudines)
Genes are placed on KEGG's reference pathway by orthology. The organism may not use every step.
Only part of this genome's gene assignments is listed here.

[Interactions and regulation (reference wiring, genes placed by orthology)]
  VEGFA activates KDR.
  KDR activates PLCG1/PLCG2/135874120 [PLCG1], SHC2, PTK2, PXN, CDC42, PIK3CA group (PIK3CA, PIK3CB, PIK3CD, PIK3R1, PIK3R3, PIK3R2, 135889480 [PIK3CA_B_D]) and SRC.
  PLCG1/PLCG2/135874120 [PLCG1] activates PPP3CC group (PPP3CC, PPP3CA, PPP3CB, PPP3R1) and 135877751 [PLA2G4] via Calcium cation.
  PLCG1/PLCG2/135874120 [PLCG1] activates PRKCA/PRKCB/PRKCG via Diacylglycerol.
  PRKCA/PRKCB/PRKCG activates RAF1.
  PRKCA/PRKCB/PRKCG activates SPHK2 by phosphorylation.
  SPHK2 acts indirectly on HRAS group (HRAS, KRAS, NRAS, 135885401 [NRAS]).
  HRAS group activates RAF1.
  RAF1 activates MAP2K1/MAP2K2 by phosphorylation.
  PPP3CC group activates NFATC2 by dephosphorylation.
  NFATC2 induces expression of PTGS2.
  SRC activates PIK3CA group.
  PIK3CA group activates RAC1/RAC2 and AKT3/AKT1/AKT2 via Phosphatidylinositol-3,4,5-trisphosphate.
  AKT3/AKT1/AKT2 inhibits CASP9 by phosphorylation.
  CDC42 activates MAPK14 group (MAPK14, MAPK12, MAPK13, MAPK11).
  MAPK14 group activates MAPKAPK2/MAPKAPK3 by phosphorylation.

[Genes]
  PIK3CA (135883440): phosphatidylinositol-4,5-bisphosphate 3-kinase catalytic subunit alpha/beta/delta [K00922; EC 2.7.1.153]
  PIK3CB (135883474): phosphatidylinositol-4,5-bisphosphate 3-kinase catalytic subunit alpha/beta/delta [K00922; EC 2.7.1.153]
  135889480: phosphatidylinositol-4,5-bisphosphate 3-kinase catalytic subunit alpha/beta/delta [K00922; EC 2.7.1.153]
  PIK3CD (135893393): phosphatidylinositol-4,5-bisphosphate 3-kinase catalytic subunit alpha/beta/delta [K00922; EC 2.7.1.153]
  135874120: phosphatidylinositol phospholipase C, gamma-1 [K01116; EC 3.1.4.11]
  PLCG1 (135887038): phosphatidylinositol phospholipase C, gamma-1 [K01116; EC 3.1.4.11]
  PIK3R1 (135880692): phosphoinositide-3-kinase regulatory subunit alpha/beta/delta [K02649]
  PIK3R3 (135883101): phosphoinositide-3-kinase regulatory subunit alpha/beta/delta [K02649]
  PIK3R2 (135894042): phosphoinositide-3-kinase regulatory subunit alpha/beta/delta [K02649]
  PRKCA (135888455): classical protein kinase C alpha type [K02677; EC 2.7.11.13]
  HRAS (135878789): GTPase HRas [K02833]
  PPP3CC (135873471): serine/threonine-protein phosphatase 2B catalytic subunit [K04348; EC 3.1.3.16]
  PPP3CA (135878965): serine/threonine-protein phosphatase 2B catalytic subunit [K04348; EC 3.1.3.16]
  PPP3CB (135880803): serine/threonine-protein phosphatase 2B catalytic subunit [K04348; EC 3.1.3.16]
  RAF1 (135881820): RAF proto-oncogene serine/threonine-protein kinase [K04366; EC 2.7.11.1]
  MAP2K1 (135884495): mitogen-activated protein kinase kinase 1 [K04368; EC 2.7.12.2]
  MAP2K2 (135894034): mitogen-activated protein kinase kinase 2 [K04369; EC 2.7.12.2]
  RAC1 (135884928): Ras-related C3 botulinum toxin substrate 1 [K04392]
  CDC42 (135893604): cell division control protein 42 [K04393]
  CASP9 (135893468): caspase 9 [K04399; EC 3.4.22.62]
  MAPK14 (135876983): p38 MAP kinase [K04441; EC 2.7.11.24]
  MAPK12 (135878385): p38 MAP kinase [K04441; EC 2.7.11.24]
  MAPK13 (135878776): p38 MAP kinase [K04441; EC 2.7.11.24]
  MAPK11 (135895196): p38 MAP kinase [K04441; EC 2.7.11.24]
  MAPKAPK2 (135877525): mitogen-activated protein kinase-activated protein kinase 2 [K04443; EC 2.7.11.1]
  MAPKAPK3 (135881435): mitogen-activated protein kinase-activated protein kinase 3 [K04444; EC 2.7.11.1]
  AKT3 (135875825): RAC serine/threonine-protein kinase [K04456; EC 2.7.11.1]
  AKT1 (135878759): RAC serine/threonine-protein kinase [K04456; EC 2.7.11.1]
  AKT2 (135892956): RAC serine/threonine-protein kinase [K04456; EC 2.7.11.1]
  SPHK2 (135893113): sphingosine kinase [K04718; EC 2.7.1.91]
  KDR (135878924): kinase insert domain protein receptor [K05098; EC 2.7.10.1]
  VEGFA (135875770): vascular endothelial growth factor A [K05448]
  SRC (135887071): tyrosine-protein kinase Src [K05704; EC 2.7.10.2]
  PTK2 (135874076): focal adhesion kinase 1 [K05725; EC 2.7.10.2]
  PXN (135890249): paxillin [K05760]
  PLCG2 (135888702): phosphatidylinositol phospholipase C, gamma-2 [K05859; EC 3.1.4.11]
  PPP3R1 (135875699): serine/threonine-protein phosphatase 2B regulatory subunit [K06268]
  KRAS (135873965): GTPase KRas [K07827]
  NRAS (135878218): GTPase NRas [K07828]
  135885401: GTPase NRas [K07828]
  RAC2 (135895307): Ras-related C3 botulinum toxin substrate 2 [K07860]
  PTGS2 (135882629): prostaglandin-endoperoxide synthase 2 [K11987; EC 1.14.99.1]
  135877751: cytosolic phospholipase A2 epsilon-like [K16342; EC 3.1.1.4]
  NFATC2 (135886480): nuclear factor of activated T-cells, cytoplasmic 2 [K17332]
  SHC2 (135894106): SHC-transforming protein 2 [K17447]
  PRKCB (135885161): classical protein kinase C beta type [K19662; EC 2.7.11.13]
  PRKCG (135893031): classical protein kinase C gamma type [K19663; EC 2.7.11.13]

Name of this pathway: VEGF signaling pathway - Emys orbicularis (European pond turtle)
KEGG pathway eob04370
Class: Environmental Information Processing > Signal transduction
